# F511_07280 targets

Organism: Dorcoceras hygrometricum
Source: PlantRegMap
Method: promoter motif matches that lie in conserved elements or pass the FunTFBS conservation filter

Targets with a functional binding site (FunTFBS) (7):
F511_06071, F511_08470, F511_12846, F511_13547, F511_22696, F511_23535, F511_30955

Targets with a motif in a conserved element (80):
F511_01410, F511_02297, F511_02544, F511_02915, F511_03829, F511_04126, F511_04202, F511_04785, F511_04791, F511_05240, F511_05341, F511_05383, F511_05452, F511_06046, F511_06175, F511_06367, F511_06565, F511_07391, F511_07393, F511_07970, F511_08876, F511_08973, F511_09934, F511_10003, F511_10057,
F511_10114, F511_10334, F511_10743, F511_10802, F511_10827, F511_10828, F511_10833, F511_11057, F511_11433, F511_11452, F511_11474, F511_11645, F511_12878, F511_14287, F511_14589, F511_16656, F511_18124, F511_19269, F511_20103, F511_20936, F511_21518, F511_22885, F511_22898, F511_23499, F511_24198,
F511_24731, F511_25489, F511_25773, F511_26432, F511_27360, F511_28749, F511_29855, F511_30294, F511_30987, F511_31039, F511_31721, F511_33062, F511_34289, F511_34497, F511_34498, F511_34986, F511_35084, F511_35310, F511_35616, F511_35788, F511_35897, F511_38143, F511_39304, F511_39652, F511_40044,
F511_40113, F511_40229, F511_41363, F511_41457, F511_42905
